One subsystem of EMBL GEMs Geobacillus thermodenitrificans NG80 2, a genome-scale metabolic model of Geobacillus thermodenitrificans NG80 2: 71 reactions and 31 genes.
The model file names no subsystems; reactions are grouped by the subsystem or pathway that their identifiers have in BiGG, VMH, KEGG or MetaCyc, so a group may be only a fragment of its pathway.

- (R)-3-Hydroxydecanoyl-[acyl-carrier protein] → H2O + Trans-Dec-2-enoyl-[acyl-carrier protein] in the cytosol. 3-hydroxyacyl-[acyl-carrier-protein] dehydratase (n-C10:0) (EC 4.2.1.59), no gene assigned.
- H+ + NADH + Trans-Dec-2-enoyl-[acyl-carrier protein] → Decanoyl-ACP (n-C10:0ACP) + NAD+ in the cytosol. Enoyl-[acyl-carrier-protein] reductase (NADH) (n-C10:0) (EC 2.3.1.-), encoded by WP_008878743.1.
- 2 D-Alanine + ATP ⇌ ADP + D-Alanyl-D-alanine + H+ + Phosphate in the cytosol. D-alanine-D-alanine ligase (reversible) (EC 6.3.2.4), encoded by GD3902_RS08020 or divIB.
- D-Alanyl-D-alanine + ATP + UDP-N-acetylmuramoyl-L-alanyl-D-gamma-glutamyl-meso-2,6-diaminopimelate → ADP + H+ + Phosphate + UDP-N-acetylmuramoyl-L-alanyl-D-glutamyl-meso-2,6-diaminopimeloyl-D-alanyl-D-alanine in the cytosol. UDP-N-acetylmuramoyl-L-alanyl-D-glutamyl-meso-2,6-diaminopimeloyl-D-alanyl-D-alanine synthetase (EC 6.3.2.10), encoded by WP_008881481.1.
- Undecaprenyl phosphate + UDP-N-acetylmuramoyl-L-alanyl-D-glutamyl-meso-2,6-diaminopimeloyl-D-alanyl-D-alanine → Undecaprenyl-diphospho-N-acetylmuramoyl-L-alanyl-D-glutamyl-meso-2,6-diaminopimeloyl-D-alanyl-D-alanine + UMP in the cytosol. Phospho-N-acetylmuramoyl-pentapeptide-transferase (meso-2,6-diaminopimelate) (EC 2.7.8.13), encoded by mraY.
- UDP-N-acetyl-D-glucosamine + Undecaprenyl-diphospho-N-acetylmuramoyl-L-alanyl-D-glutamyl-meso-2,6-diaminopimeloyl-D-alanyl-D-alanine → H+ + Undecaprenyl-diphospho-N-acetylmuramoyl-(N-acetylglucosamine)-L-ala-D-glu-meso-2,6-diaminopimeloyl-D-ala-D-ala + UDP in the cytosol. UDP-N-acetylglucosamine-N-acetylmuramyl-(pentapeptide)pyrophosphoryl-undecaprenol N-acetylglucosamine transferase (EC 2.4.1.227), encoded by GD3902_RS08040 or WP_011886665.1.
- ATP [cytosol] + CoA [cytosol] + Decanoate (n-C10:0) [periplasm] + H+ [periplasm] → AMP [cytosol] + Decanoyl-CoA (n-C10:0CoA) [cytosol] + H+ [cytosol] + Diphosphate [cytosol]. Fatty-acid-CoA ligase (decanoate transport via vectoral Co-A coupling), encoded by GD3902_RS01570 or GD3902_RS02950 or GD3902_RS12995.
- ATP [cytosol] + CoA [cytosol] + Dodecanoate (n-C12:0) [periplasm] + H+ [periplasm] → AMP [cytosol] + Dodecanoyl-CoA (n-C12:0CoA) [cytosol] + H+ [cytosol] + Diphosphate [cytosol]. Fatty-acid-CoA ligase (dodecanoate transport via vectoral Co-A coupling), encoded by GD3902_RS01570 or GD3902_RS02950 or GD3902_RS12995.
- Dodecanoyl-CoA (n-C12:0CoA) + H2O → CoA + Dodecanoate (n-C12:0) + H+ in the cytosol. Fatty-acid-CoA thioesterase (dodecanoate) (EC 3.1.2.2), no gene assigned.
- Acyl carrier protein + ATP + Dodecanoate (n-C12:0) → AMP + Dodecanoyl-ACP (n-C12:0ACP) + Diphosphate in the cytosol. Acyl-[acyl-carrier-protein] synthetase  (n-C12:0) (EC 6.2.1.), no gene assigned.
- Dodecanoyl-ACP (n-C12:0ACP) + H+ + Malonyl-[acyl-carrier protein] → 3-Oxotetradecanoyl-[acyl-carrier protein] + Acyl carrier protein + CO2 in the cytosol. 3-oxoacyl-[acyl-carrier-protein] synthase (n-C14:0) (EC 2.3.1.86), no gene assigned.
- 3-Oxotetradecanoyl-[acyl-carrier protein] + H+ + NADPH ⇌ (R)-3-Hydroxytetradecanoyl-[acyl-carrier protein] + NADP+ in the cytosol. 3-oxoacyl-[acyl-carrier-protein] reductase (n-C14:0) (EC 2.3.1.86), encoded by WP_008878515.1 or WP_008878783.1 or WP_008879058.1 or WP_008879178.1 or fabG.
- (R)-3-Hydroxytetradecanoyl-[acyl-carrier protein] → H2O + Trans-Tetradec-2-enoyl-[acyl-carrier protein] in the cytosol. 3-hydroxyacyl-[acyl-carrier-protein] dehydratase (n-C14:0) (EC 4.2.1.59), no gene assigned.
- H+ + NADH + Trans-Tetradec-2-enoyl-[acyl-carrier protein] → Myristoyl-ACP (n-C14:0ACP) + NAD+ in the cytosol. Enoyl-[acyl-carrier-protein] reductase (NADH) (n-C14:0) (EC 2.3.1.-), encoded by WP_008878743.1.
- H+ + Malonyl-[acyl-carrier protein] + Myristoyl-ACP (n-C14:0ACP) → 3-Oxohexadecanoyl-[acyl-carrier protein] + Acyl carrier protein + CO2 in the cytosol. 3-oxoacyl-[acyl-carrier-protein] synthase (n-C16:0) (EC 2.3.1.86), no gene assigned.
- 3-Oxohexadecanoyl-[acyl-carrier protein] + H+ + NADPH ⇌ R-3-hydroxypalmitoyl-[acyl-carrier protein] + NADP+ in the cytosol. 3-oxoacyl-[acyl-carrier-protein] reductase (n-C16:0) (EC 2.3.1.86), encoded by WP_008878515.1 or WP_008878783.1 or WP_008879058.1 or WP_008879178.1 or fabG.
- R-3-hydroxypalmitoyl-[acyl-carrier protein] → H2O + Trans-Hexadec-2-enoyl-[acyl-carrier protein] in the cytosol. 3-hydroxyacyl-[acyl-carrier-protein] dehydratase (n-C16:0) (EC 4.2.1.59), no gene assigned.
- H+ + NADH + Trans-Hexadec-2-enoyl-[acyl-carrier protein] → NAD+ + Palmitoyl-ACP (n-C16:0ACP) in the cytosol. Enoyl-[acyl-carrier-protein] reductase (NADH) (n-C16:0) (EC 1.3.1.9), encoded by WP_008878743.1.
- H+ + Malonyl-[acyl-carrier protein] + Palmitoyl-ACP (n-C16:0ACP) → 3-Oxooctadecanoyl-[acyl-carrier protein] + Acyl carrier protein + CO2 in the cytosol. 3-oxoacyl-[acyl-carrier-protein] synthase (n-C18:0) (EC 2.3.1.41), no gene assigned.
- 3-Oxooctadecanoyl-[acyl-carrier protein] + H+ + NADPH ⇌ (R)-3-Hydroxyoctadecanoyl-[acyl-carrier protein] + NADP+ in the cytosol. 3-oxoacyl-[acyl-carrier-protein] reductase (n-C18:0) (EC 1.1.1.100), encoded by WP_008878515.1 or WP_008878783.1 or WP_008879058.1 or WP_008879178.1 or fabG.
- (R)-3-Hydroxyoctadecanoyl-[acyl-carrier protein] → H2O + Trans-octadec-2-enoyl-[acyl-carrier protein] in the cytosol. 3-hydroxyacyl-[acyl-carrier-protein] dehydratase (n-C18:0) (EC 4.2.1.61), no gene assigned.
- H+ + NADH + Trans-octadec-2-enoyl-[acyl-carrier protein] → NAD+ + Octadecanoyl-ACP (n-C18:0ACP) in the cytosol. Enoyl-[acyl-carrier-protein] reductase (NADH) (n-C18:0) (EC 1.3.1.9), encoded by WP_008878743.1.
- Acyl carrier protein + ATP + Tetradecanoate (n-C14:0) → AMP + Myristoyl-ACP (n-C14:0ACP) + Diphosphate in the cytosol. Acyl-[acyl-carrier-protein] synthetase (n-C14:0) (EC 6.2.1.20), no gene assigned.
- Acyl carrier protein + ATP + Tetradecenoate (n-C14:1) → AMP + Diphosphate + Cis-tetradec-7-enoyl-[acyl-carrier protein] (n-C14:1) in the cytosol. Acyl-[acyl-carrier-protein] synthetase  (n-C14:1) (EC 6.2.1.20), no gene assigned.
- H+ + Malonyl-[acyl-carrier protein] + Cis-tetradec-7-enoyl-[acyl-carrier protein] (n-C14:1) → 3-oxo-cis-palm-9-eoyl-[acyl-carrier protein] + Acyl carrier protein + CO2 in the cytosol. 3-oxoacyl-[acyl-carrier-protein] synthase (n-C16:1) (EC 2.3.1.41), no gene assigned.
- 3-oxo-cis-palm-9-eoyl-[acyl-carrier protein] + H+ + NADPH → (R)-3-hydroxy-cis-palm-9-eoyl-[acyl-carrier protein] + NADP+ in the cytosol. 3-oxoacyl-[acyl-carrier-protein] reductase (n-C16:1) (EC 1.1.1.100), encoded by WP_008878515.1 or WP_008878783.1 or WP_008879058.1 or WP_008879178.1 or fabG.
- (R)-3-hydroxy-cis-palm-9-eoyl-[acyl-carrier protein] → H2O + Trans-3-cis-9-palmitoleoyl-[acyl-carrier protein] in the cytosol. 3-hydroxyacyl-[acyl-carrier-protein] dehydratase (n-C16:1) (EC 4.2.1.61), no gene assigned.
- H+ + NADH + Trans-3-cis-9-palmitoleoyl-[acyl-carrier protein] → Cis-hexadec-9-enoyl-[acyl-carrier protein] (n-C16:1) + NAD+ in the cytosol. Enoyl-[acyl-carrier-protein] reductase (NADH) (n-C16:1) (EC 1.3.1.9), encoded by WP_008878743.1.
- H+ + Cis-hexadec-9-enoyl-[acyl-carrier protein] (n-C16:1) + Malonyl-[acyl-carrier protein] → 3-oxo-cis-vacc-11-enoyl-[acyl-carrier protein] + Acyl carrier protein + CO2 in the cytosol. 3-oxoacyl-[acyl-carrier-protein] synthase (n-C18:1) (EC 2.3.1.179), no gene assigned.
- 3-oxo-cis-vacc-11-enoyl-[acyl-carrier protein] + H+ + NADPH → (R)-3-hydroxy-cis-vacc-11-enoyl-[acyl-carrier protein] + NADP+ in the cytosol. 3-oxoacyl-[acyl-carrier-protein] reductase (n-C18:1) (EC 1.1.1.100), encoded by WP_008878515.1 or WP_008878783.1 or WP_008879058.1 or WP_008879178.1 or fabG.
- (R)-3-hydroxy-cis-vacc-11-enoyl-[acyl-carrier protein] → H2O + Trans-3-cis-11-vacceoyl-[acyl-carrier protein] in the cytosol. 3-hydroxyacyl-[acyl-carrier-protein] dehydratase (n-C18:1) (EC 4.2.1.61), no gene assigned.
- H+ + NADH + Trans-3-cis-11-vacceoyl-[acyl-carrier protein] → NAD+ + Cis-octadec-11-enoyl-[acyl-carrier protein] (n-C18:1) in the cytosol. Enoyl-[acyl-carrier-protein] reductase (NADH) (n-C18:1) (EC 1.3.1.9), encoded by WP_008878743.1.
- Acyl carrier protein + ATP + Hexadecanoate (n-C16:0) → AMP + Palmitoyl-ACP (n-C16:0ACP) + Diphosphate in the cytosol. Acyl-[acyl-carrier-protein] synthetase  (n-C16:0) (EC 6.2.1.20), no gene assigned.
- Acyl carrier protein + ATP + Hexadecenoate (n-C16:1) → AMP + Cis-hexadec-9-enoyl-[acyl-carrier protein] (n-C16:1) + Diphosphate in the cytosol. Acyl-[acyl-carrier-protein] synthetase  (n-C16:1), no gene assigned.
- Acyl carrier protein + ATP + Octadecenoate (n-C18:1) → AMP + Cis-octadec-11-enoyl-[acyl-carrier protein] (n-C18:1) + Diphosphate in the cytosol. Acyl-[acyl-carrier-protein] synthetase  (n-C18:1), no gene assigned.
- Acyl carrier protein + ATP + Octadecanoate (n-C18:0) → AMP + Octadecanoyl-ACP (n-C18:0ACP) + Diphosphate in the cytosol. Acyl-[acyl-carrier-protein] synthetase  (n-C18:0) (EC 6.2.1.20), no gene assigned.
- ATP [cytosol] + CoA [cytosol] + H+ [periplasm] + Tetradecanoate (n-C14:0) [periplasm] → AMP [cytosol] + H+ [cytosol] + Diphosphate [cytosol] + Tetradecanoyl-CoA (n-C14:0CoA) [cytosol]. Fatty-acid-CoA ligase (tetradecanoate transport via vectoral Co-A coupling), encoded by GD3902_RS01570 or GD3902_RS02950 or GD3902_RS12995.
- ATP [cytosol] + CoA [cytosol] + H+ [periplasm] + Tetradecenoate (n-C14:1) [periplasm] → AMP [cytosol] + H+ [cytosol] + Diphosphate [cytosol] + Tetradecenoyl-CoA (n-C14:1CoA) [cytosol]. Fatty-acid-CoA ligase (tetradecenoate transport via vectoral Co-A coupling), encoded by GD3902_RS01570 or GD3902_RS02950.
- H2O + Tetradecenoyl-CoA (n-C14:1CoA) → CoA + H+ + Tetradecenoate (n-C14:1) in the cytosol. Fatty-acid-CoA thioesterase (tetradecenoate), no gene assigned.
- ATP [cytosol] + CoA [cytosol] + H+ [periplasm] + Hexadecanoate (n-C16:0) [periplasm] → AMP [cytosol] + H+ [cytosol] + Palmitoyl-CoA (n-C16:0CoA) [cytosol] + Diphosphate [cytosol]. Fatty-acid-CoA ligase (hexadecanoate transport via vectoral Co-A coupling), encoded by GD3902_RS01570 or GD3902_RS02950 or GD3902_RS12995.
- ATP [cytosol] + CoA [cytosol] + H+ [periplasm] + Hexadecenoate (n-C16:1) [periplasm] → AMP [cytosol] + H+ [cytosol] + Hexadecenoyl-CoA (n-C16:1CoA) [cytosol] + Diphosphate [cytosol]. Fatty-acid-CoA ligase (hexadecenoate transport via vectoral Co-A coupling), encoded by GD3902_RS01570 or GD3902_RS02950.
- ATP [cytosol] + CoA [cytosol] + H+ [periplasm] + Octadecanoate (n-C18:0) [periplasm] → AMP [cytosol] + H+ [cytosol] + Diphosphate [cytosol] + Stearoyl-CoA (n-C18:0CoA) [cytosol]. Fatty-acid-CoA ligase (octadecanoate transport via vectoral Co-A coupling), encoded by GD3902_RS01570 or GD3902_RS02950.
- ATP [cytosol] + CoA [cytosol] + H+ [periplasm] + Octadecenoate (n-C18:1) [periplasm] → AMP [cytosol] + H+ [cytosol] + Octadecenoyl-CoA (n-C18:1CoA) [cytosol] + Diphosphate [cytosol]. Fatty-acid-CoA ligase (octadecenoate transport via vectoral Co-A coupling), encoded by GD3902_RS01570 or GD3902_RS02950.
- ATP [cytosol] + CoA [cytosol] + H+ [periplasm] + Hexanoate (n-C6:0) [periplasm] → AMP [cytosol] + H+ [cytosol] + Hexanoyl-CoA (n-C6:0CoA) [cytosol] + Diphosphate [cytosol]. Fatty-acid-CoA ligase (hexanoate transport via vectoral Co-A coupling), encoded by GD3902_RS01570 or GD3902_RS02950 or GD3902_RS12995.
- ATP [cytosol] + CoA [cytosol] + H+ [periplasm] + Octanoate (n-C8:0) [periplasm] → AMP [cytosol] + H+ [cytosol] + Octanoyl-CoA (n-C8:0CoA) [cytosol] + Diphosphate [cytosol]. Fatty-acid-CoA ligase (octanoate transport via vectoral Co-A coupling), encoded by GD3902_RS01570 or GD3902_RS02950 or GD3902_RS12995.
- Acetyl-CoA + D-Glucosamine 1-phosphate → N-Acetyl-D-glucosamine 1-phosphate + CoA + H+ in the cytosol. Glucosamine-1-phosphate N-acetyltransferase (EC 2.3.1.157), encoded by glmU.
- N-Acetyl-D-glucosamine 1-phosphate + H+ + UTP → Diphosphate + UDP-N-acetyl-D-glucosamine in the cytosol. UDP-N-acetylglucosamine diphosphorylase (EC 2.7.7.23), encoded by glmU.
- Phosphoenolpyruvate + UDP-N-acetyl-D-glucosamine → Phosphate + UDP-N-acetyl-3-O-(1-carboxyvinyl)-D-glucosamine in the cytosol. UDP-N-acetylglucosamine 1-carboxyvinyltransferase (EC 2.5.1.7), encoded by GD3902_RS09790 or murA.
- H+ + NADPH + UDP-N-acetyl-3-O-(1-carboxyvinyl)-D-glucosamine → NADP+ + UDP-N-acetylmuramate in the cytosol. UDP-N-acetylenolpyruvoylglucosamine reductase (EC 1.3.1.98), encoded by murB.
- L-Alanine + ATP + UDP-N-acetylmuramate → ADP + H+ + Phosphate + UDP-N-acetylmuramoyl-L-alanine in the cytosol. UDP-N-acetylmuramoyl-L-alanine synthetase (EC 6.3.2.8), encoded by WP_011887992.1.
- ATP + D-Glutamate + UDP-N-acetylmuramoyl-L-alanine → ADP + H+ + Phosphate + UDP-N-acetylmuramoyl-L-alanyl-D-glutamate in the cytosol. UDP-N-acetylmuramoyl-L-alanyl-D-glutamate synthetase (EC 6.3.2.9), encoded by murD.
- Meso-2,6-Diaminoheptanedioate + ATP + UDP-N-acetylmuramoyl-L-alanyl-D-glutamate → ADP + H+ + Phosphate + UDP-N-acetylmuramoyl-L-alanyl-D-gamma-glutamyl-meso-2,6-diaminopimelate in the cytosol. UDP-N-acetylmuramoyl-L-alanyl-D-glutamyl-meso-2,6-diaminopimelate synthetase (EC 6.3.2.13), encoded by WP_011887098.1.
- D-Glucose 1-phosphate + H+ + UTP → Diphosphate + UDPglucose in the cytosol. UTP-glucose-1-phosphate uridylyltransferase (irreversible) (EC 2.7.7.9), encoded by WP_011888367.1.
- H2O + 2 NAD+ + UDPglucose → 3 H+ + 2 NADH + UDP-D-glucuronate in the cytosol. UDPglucose 6-dehydrogenase (EC 1.1.1.22), encoded by WP_008878946.1.
- GDP-D-mannose + H2O → GMP + 2 H+ + D-Mannose 1-phosphate in the cytosol. GDP-mannose phyrophosphatase (EC 3.6.1.21), no gene assigned.
- D-Fructose 6-phosphate + L-Glutamine → D-Glucosamine 6-phosphate + L-Glutamate in the cytosol. Glutamine-fructose-6-phosphate transaminase (EC 2.6.1.16), encoded by WP_011886639.1.
- D-Glucosamine 1-phosphate ⇌ D-Glucosamine 6-phosphate in the cytosol. Phosphoglucosamine mutase (EC 5.4.2.10), encoded by WP_008881526.1.
- D-Glutamate ⇌ L-Glutamate in the cytosol. Glutamate racemase (EC 5.1.1.3), encoded by racE.
- H2O + Two linked disacharide pentapeptide and tripeptide murein units (uncrosslinked, middle of chain) → D-Alanine + Two linked disacharide tetrapeptide and tripeptide murein units (uncrosslinked, middle of chain) in the extracellular space. Murein D,D-carboxypeptidase (murein5p3p) (periplasm) (EC 3.4.16.4), encoded by WP_008879720.1.
- H2O + 1D-myo-Inositol 1-phosphate → Myo-Inositol + Phosphate in the cytosol. Myo-inositol 1-phosphatase (EC 3.1.3.25), encoded by WP_008878740.1.
- 2 Undecaprenyl-diphospho-N-acetylmuramoyl-(N-acetylglucosamine)-L-ala-D-glu-meso-2,6-diaminopimeloyl-D-ala-D-ala → 2 H+ + Two linked disacharide pentapeptide murein units (uncrosslinked, middle of chain) + 2 Undecaprenyl diphosphate in the extracellular space. Murein polymerizing transglycosylase, encoded by WP_011887678.1.
- Two linked disacharide pentapeptide murein units (uncrosslinked, middle of chain) → D-Alanine + Two disacharide linked murein units, pentapeptide crosslinked tetrapeptide (A2pm->D-ala) (middle of chain) in the extracellular space. Murein crosslinking transpeptidase 1A:(A2pm->D-ala) (periplasm), encoded by WP_011887678.1.
- H2O + Two disacharide linked murein units, pentapeptide crosslinked tetrapeptide (A2pm->D-ala) (middle of chain) → D-Alanine + Two disacharide linked murein units, tetrapeptide corsslinked tetrapeptide (A2pm->D-ala) (middle of chain) in the extracellular space. Murein D,D-carboxypeptidase (murein5px4p) (periplasm) (EC 3.4.16.4), encoded by WP_008879720.1.
- Two linked disacharide pentapeptide murein units (uncrosslinked, middle of chain) → D-Alanyl-D-alanine + Two disacharide linked murein units, pentapeptide corsslinked tripeptide (A2pm->A2pm) (middle of chain) in the extracellular space. Murein crosslinking transpeptidase 1B:(A2pm->A2pm) (periplasm), encoded by WP_011887678.1.
- H2O + Two linked disacharide pentapeptide murein units (uncrosslinked, middle of chain) → D-Alanine + Two linked disacharide pentapeptide and tetrapeptide murein units (uncrosslinked, middle of chain) in the extracellular space. Murein D,D-carboxypeptidase (murein5p5p) (periplasm) (EC 3.4.16.4), encoded by WP_008879720.1.
- H2O + Two linked disacharide pentapeptide and tetrapeptide murein units (uncrosslinked, middle of chain) → D-Alanine + Two linked disacharide tetrapeptide murein units (uncrosslinked, middle of chain) in the extracellular space. Murein D,D-carboxypeptidase (murein5p4p) (periplasm) (EC 3.4.16.4), encoded by WP_008879720.1.
- Two linked disacharide pentapeptide murein units (uncrosslinked, middle of chain) + Undecaprenyl-diphospho-N-acetylmuramoyl-(N-acetylglucosamine)-L-ala-D-glu-meso-2,6-diaminopimeloyl-D-ala-D-ala → H+ + Three linked disacharide pentapeptide murein units (uncrosslinked, middle of chain) + Undecaprenyl diphosphate in the extracellular space. Murein polymerizing transglycosylase 2 (three linked units), encoded by WP_011887678.1.
- Three linked disacharide pentapeptide murein units (uncrosslinked, middle of chain) → 2 D-Alanine + Three disacharide linked murein units (pentapeptide crosslinked tetrapeptide (A2pm->D-ala) tetrapeptide corsslinked tetrapeptide (A2pm->D-ala)) (middle of chain) in the extracellular space. Murein crosslinking transpeptidase 1A:(A2pm->D-ala) (periplasm), encoded by WP_011887678.1.
- H2O + Three disacharide linked murein units (pentapeptide crosslinked tetrapeptide (A2pm->D-ala) tetrapeptide corsslinked tetrapeptide (A2pm->D-ala)) (middle of chain) → D-Alanine + Three disacharide linked murein units (tetrapeptide crosslinked tetrapeptide (A2pm->D-ala) & tetrapeptide corsslinked tetrapeptide (A2pm->D-ala)) (middle of chain) in the extracellular space. Murein D,D-carboxypeptidase (murein5px4px4p) (periplasm) (EC 3.4.16.4), encoded by WP_008879720.1.
- H2O + Undecaprenyl diphosphate → H+ + Phosphate + Undecaprenyl phosphate in the cytosol. Undecaprenyl-diphosphatase, encoded by WP_011886664.1.
- Undecaprenyl phosphate [extracellular space] → Undecaprenyl phosphate [cytosol]. Undecaprenyl phosphate transport (external to cytoplasm), no gene assigned.

Genes: WP_008878515.1, WP_008878783.1, WP_008879058.1, WP_008879178.1, fabG, GD3902_RS08020, divIB, WP_008878743.1, GD3902_RS01570, GD3902_RS02950, GD3902_RS12995, glmU, WP_011888367.1, WP_011886639.1, racE, WP_011887678.1, WP_008879720.1, WP_008878740.1, mraY, WP_008881526.1, WP_011887098.1, GD3902_RS09790, murA, GD3902_RS08040, WP_011886665.1, murD, WP_011887992.1, murB, WP_011886664.1, WP_008878946.1, WP_008881481.1

Subsystem: Cell Envelope Biosynthesis